L-histidine biosynthesis in Rubrobacter marinus

Class: Amino-acid biosynthesis. Proteins placed by automatic annotation (unreviewed entries).

Sub-pathway: L-histidine from 5-phospho-alpha-D-ribose 1-diphosphate
Step 1 of 9: ATP phosphoribosyltransferase (EC 2.4.2.17). Genes: hisG (GBA65_12645, A0A6G8PYI6)
  1-(5-phospho-beta-D-ribosyl)-ATP + diphosphate = 5-phospho-alpha-D-ribose 1-diphosphate + ATP [RHEA:18473]
Step 4 of 9: 1-(5-phosphoribosyl)-5-[(5-phosphoribosylamino)methylideneamino]imidazole-4-carboxamide isomerase (EC 5.3.1.16). Genes: hisA (GBA65_12620, A0A6G8PYA0)
  1-(5-phospho-beta-D-ribosyl)-5-[(5-phospho-beta-D-ribosylamino)methylideneamino]imidazole-4-carboxamide = 5-[(5-phospho-1-deoxy-D-ribulos-1-ylimino)methylamino]-1-(5-phospho-beta-D-ribosyl)imidazole-4-carboxamide [RHEA:15469]
Step 5 of 9: imidazole glycerol-phosphate synthase (EC 4.3.2.10); glutaminase (EC 3.5.1.2). Genes: hisH (GBA65_12625, A0A6G8PYI2)
  5-[(5-phospho-1-deoxy-D-ribulos-1-ylimino)methylamino]-1-(5-phospho-beta-D-ribosyl)imidazole-4-carboxamide + L-glutamine = D-erythro-1-(imidazol-4-yl)glycerol 3-phosphate + 5-amino-1-(5-phospho-beta-D-ribosyl)imidazole-4-carboxamide + L-glutamate + H(+) [RHEA:24793]
  L-glutamine + H2O = L-glutamate + NH4(+) [RHEA:15889]
Step 6 of 9: imidazoleglycerol-phosphate dehydratase (EC 4.2.1.19). Genes: hisB (GBA65_12630, A0A6G8PYG1)
  D-erythro-1-(imidazol-4-yl)glycerol 3-phosphate = 3-(imidazol-4-yl)-2-oxopropyl phosphate + H2O [RHEA:11040]
Step 7 of 9: histidinol-phosphate transaminase (EC 2.6.1.9). Genes: hisC (GBA65_15825, A0A6G8PZW3)
  L-histidinol phosphate + 2-oxoglutarate = 3-(imidazol-4-yl)-2-oxopropyl phosphate + L-glutamate [RHEA:23744]
Step 8 of 9: histidinol-phosphatase (EC 3.1.3.15). Genes: GBA65_15585 (A0A6G8PZX3)
  L-histidinol phosphate + H2O = L-histidinol + phosphate [RHEA:14465]

Not placed at a step:
Other members. Genes: hisZ (GBA65_12650, A0A6G8PYC8), hisD (GBA65_12640, A0A6G8PYK8)
